UDP-N-acetyl-alpha-D-glucosamine biosynthesis in Cellulomonas persica

Class: Nucleotide-sugar biosynthesis. Proteins placed by automatic annotation (unreviewed entries).

Sub-pathway: UDP-N-acetyl-alpha-D-glucosamine from N-acetyl-alpha-D-glucosamine 1-phosphate
Step 1 of 1: UDP-N-acetylglucosamine diphosphorylase (EC 2.7.7.23); glucosamine-1-phosphate N-acetyltransferase (EC 2.3.1.157). Genes: glmU (CPE01_27790, A0A510UX01)
  N-acetyl-alpha-D-glucosamine 1-phosphate + UTP + H(+) = UDP-N-acetyl-alpha-D-glucosamine + diphosphate [RHEA:13509]
  alpha-D-glucosamine 1-phosphate + acetyl-CoA = N-acetyl-alpha-D-glucosamine 1-phosphate + CoA + H(+) [RHEA:13725]
